A KEGG organism pathway
Organism: Enterobacter lignolyticus SCF1 (Prokaryotes > Bacteria > Enterobacteria > Pluralibacter)
The steps and any description are KEGG's general ones. This genome's genes are matched to them by orthology.

Reaction sequence 1 (genes listed for only part of it):
(1) Pyruvate => (R)-2-Methylmalate. Reaction R07399. No gene is listed for this step.
(2) (R)-2-Methylmalate <=> 2-Methylmaleate. (R)-2-Methylmalate <=> 2-Methylmaleate + H2O (R03896, EC 4.2.1.35). Catalysed by 3-isopropylmalate/(R)-2-methylmalate dehydratase large subunit: Entcl_3652; 3-isopropylmalate/(R)-2-methylmalate dehydratase small subunit: Entcl_3653.
(3) 2-Methylmaleate <=> D-erythro-3-Methylmalate. 2-Methylmaleate + H2O <=> D-erythro-3-Methylmalate (R03898, EC 4.2.1.35). Catalysed by 3-isopropylmalate/(R)-2-methylmalate dehydratase large subunit: Entcl_3652; 3-isopropylmalate/(R)-2-methylmalate dehydratase small subunit: Entcl_3653.
(4) D-erythro-3-Methylmalate <=> 2-Oxobutanoate. 2-Oxobutanoate + CO2 + NADH + H+ <=> D-erythro-3-Methylmalate + NAD+ (R00994, EC 1.1.1.85). Catalysed by 3-isopropylmalate dehydrogenase: Entcl_3651.

Further reactions:
* Pyruvate => (S)-2-Acetolactate. (S)-2-Acetolactate + CO2 <=> 2 Pyruvate (R00226, EC 2.2.1.6). Catalysed by acetolactate synthase I/II/III large subunit: Entcl_0028, Entcl_3648, Entcl_4269; acetolactate synthase I/III small subunit: Entcl_0029, Entcl_3647; acetolactate synthase II small subunit: Entcl_4268.
* L-threo-3-Methylaspartate <=> L-Glutamate (R00262, EC 5.4.99.1). Catalysed by methylaspartate mutase sigma subunit: Entcl_1735; methylaspartate mutase epsilon subunit: Entcl_1733.
* Itaconate <=> Itaconyl-CoA. ATP + Itaconate + CoA <=> ADP + Orthophosphate + Itaconyl-CoA (R02404, EC 6.2.1.5). Catalysed by succinyl-CoA synthetase alpha subunit: Entcl_3098; succinyl-CoA synthetase beta subunit: Entcl_3099.
* L-threo-3-Methylaspartate => Mesaconate. L-threo-3-Methylaspartate <=> Mesaconate + Ammonia (R03696, EC 4.3.1.2). Catalysed by methylaspartate ammonia-lyase: Entcl_1732.

The pathway described above: C5-Branched dibasic acid metabolism - Enterobacter lignolyticus SCF1
KEGG pathway esc00660
Class: Metabolism > Carbohydrate metabolism
